Biotin biosynthesis in Caminicella sporogenes DSM 14501

Class: Cofactor biosynthesis. Proteins placed by automatic annotation (unreviewed entries).

Sub-pathway: 7,8-diaminononanoate from 8-amino-7-oxononanoate (SAM route)
Step 1 of 1: adenosylmethionine--8-amino-7-oxononanoate transaminase (EC 2.6.1.62). Genes: bioA (SAMN02745883_01031, A0A1M6NYZ8)
  (8S)-8-amino-7-oxononanoate + S-adenosyl-L-methionine = S-adenosyl-4-methylsulfanyl-2-oxobutanoate + (7R,8S)-7,8-diammoniononanoate [RHEA:16861]

Sub-pathway: biotin from 7,8-diaminononanoate
Step 1 of 2: dethiobiotin synthase (EC 6.3.3.3). Genes: bioD (SAMN02745883_01030, A0A1M6NYK9)
  (7R,8S)-7,8-diammoniononanoate + CO2 + ATP = (4R,5S)-dethiobiotin + ADP + phosphate + 3 H(+) [RHEA:15805]
  (7R,8S)-8-amino-7-(carboxyamino)nonanoate + ATP = (4R,5S)-dethiobiotin + ADP + phosphate + H(+) [RHEA:63684]
Step 2 of 2: biotin synthase (EC 2.8.1.6). Genes: bioB (SAMN02745883_01648, A0A1M6QX09)
  (4R,5S)-dethiobiotin + (sulfur carrier)-SH + 2 reduced [2Fe-2S]-[ferredoxin] + 2 S-adenosyl-L-methionine = (sulfur carrier)-H + biotin + 2 5'-deoxyadenosine + 2 L-methionine + 2 oxidized [2Fe-2S]-[ferredoxin] [RHEA:22060]

Not placed at a step:
Member: malonyl-[acyl-carrier protein] O-methyltransferase (EC 2.1.1.197). Genes: bioC (SAMN02745883_01942, A0A1M6S3A5)
  malonyl-[ACP] + S-adenosyl-L-methionine = malonyl-[ACP] methyl ester + S-adenosyl-L-homocysteine [RHEA:17105]
Member: 8-amino-7-oxononanoate synthase (EC 2.3.1.47). Genes: SAMN02745883_00652 (A0A1M6MUT6), SAMN02745883_01940 (A0A1M6S2R6)
  6-carboxyhexanoyl-[ACP] + L-alanine + H(+) = (8S)-8-amino-7-oxononanoate + holo-[ACP] + CO2 [RHEA:42288]
